Carbapenem biosynthesis - Aerococcus sp. Group 1
KEGG pathway aur00332
Organism: Aerococcus sp. Group 1 (Prokaryotes > Bacteria > Bacilli > Aerococcus)
The steps and any description are KEGG's general ones. This genome's genes are matched to them by orthology.
Only part of this genome's gene assignments is listed here.
Class: Metabolism > Biosynthesis of other secondary metabolites

## Reactions
  L-Glutamate => L-Glutamyl 5-phosphate. ATP + L-Glutamate <=> ADP + L-Glutamyl 5-phosphate (R00239, EC 2.7.2.11). Catalysed by glutamate 5-kinase: proB (HMPREF9243_1640).
  L-Glutamyl 5-phosphate => L-Glutamate 5-semialdehyde. L-Glutamate 5-semialdehyde + Orthophosphate + NADP+ <=> L-Glutamyl 5-phosphate + NADPH + H+ (R03313, EC 1.2.1.41). Catalysed by glutamate-5-semialdehyde dehydrogenase: proA (HMPREF9243_1641).
